L-arginine biosynthesis in Thioalkalivibrio halophilus

Class: Amino-acid biosynthesis. Proteins placed by automatic annotation (unreviewed entries).

Sub-pathway: N(2)-acetyl-L-ornithine from L-glutamate
Step 1 of 4: amino-acid N-acetyltransferase (EC 2.3.1.1). Genes: argA (B1A74_12670, A0A1V2ZVG9)
  L-glutamate + acetyl-CoA = N-acetyl-L-glutamate + CoA + H(+) [RHEA:24292]
Step 1 of 4: amino-acid N-acetyltransferase (EC 2.3.1.1); glutamate N-acetyltransferase (EC 2.3.1.35). Genes: argJ (B1A74_12220, A0A1V2ZVT5)
  L-glutamate + acetyl-CoA = N-acetyl-L-glutamate + CoA + H(+) [RHEA:24292]
  N(2)-acetyl-L-ornithine + L-glutamate = N-acetyl-L-glutamate + L-ornithine [RHEA:15349]
Step 2 of 4: acetylglutamate kinase (EC 2.7.2.8). Genes: argB (B1A74_13175, A0A1V2ZV94)
  N-acetyl-L-glutamate + ATP = N-acetyl-L-glutamyl 5-phosphate + ADP [RHEA:14629]
Step 3 of 4: N-acetyl-gamma-glutamyl-phosphate reductase (EC 1.2.1.38). Genes: argC (B1A74_11365, A0A1V2ZW42)
  N-acetyl-L-glutamate 5-semialdehyde + phosphate + NADP(+) = N-acetyl-L-glutamyl 5-phosphate + NADPH + H(+) [RHEA:21588]
Step 4 of 4: acetylornithine transaminase (EC 2.6.1.11). Genes: argD (B1A74_04890, A0A1V2ZZW1)
  N(2)-acetyl-L-ornithine + 2-oxoglutarate = N-acetyl-L-glutamate 5-semialdehyde + L-glutamate [RHEA:18049]

Sub-pathway: carbamoyl phosphate from bicarbonate
Step 1 of 1: carbamoyl-phosphate synthase (glutamine-hydrolyzing) (EC 6.3.5.5). Genes: carA (B1A74_02470, A0A1V3A0Y7)
  hydrogencarbonate + L-glutamine + 2 ATP + H2O = carbamoyl phosphate + L-glutamate + 2 ADP + phosphate + 2 H(+) [RHEA:18633]
  L-glutamine + H2O = L-glutamate + NH4(+) [RHEA:15889]
Step 1 of 1: carbamoyl-phosphate synthase (glutamine-hydrolyzing) (EC 6.3.5.5); carbamoyl-phosphate synthase (ammonia) (EC 6.3.4.16). Genes: carB (B1A74_02475, A0A1V3A1R7)
  hydrogencarbonate + L-glutamine + 2 ATP + H2O = carbamoyl phosphate + L-glutamate + 2 ADP + phosphate + 2 H(+) [RHEA:18633]
  hydrogencarbonate + NH4(+) + 2 ATP = carbamoyl phosphate + 2 ADP + phosphate + 2 H(+) [RHEA:18029]

Sub-pathway: L-arginine from L-ornithine and carbamoyl phosphate
Step 2 of 3: argininosuccinate synthase (EC 6.3.4.5). Genes: argG (B1A74_06655, A0A1V2ZZ16)
  L-citrulline + L-aspartate + ATP = 2-(N(omega)-L-arginino)succinate + AMP + diphosphate + H(+) [RHEA:10932]
Step 3 of 3: argininosuccinate lyase (EC 4.3.2.1). Genes: argH (B1A74_05795, A0A1V2ZZB8)
  2-(N(omega)-L-arginino)succinate = fumarate + L-arginine [RHEA:24020]
